One subsystem of EMBL GEMs Pseudoalteromonas denitrificans DSM 6059, a genome-scale metabolic model of Pseudoalteromonas denitrificans DSM 6059: 58 reactions and 37 genes.
The model file names no subsystems; reactions are grouped by the subsystem or pathway that their identifiers have in BiGG, VMH, KEGG or MetaCyc, so a group may be only a fragment of its pathway.

- Butanoyl-CoA + FAD <-> Crotonoyl-CoA + FADH2 in the cytosol. Acyl-CoA dehydrogenase (butanoyl-CoA) (EC 1.3.99.3), encoded by WP_091983658.1 or WP_091984338.1 or WP_091985059.1 or WP_091987092.1 or WP_091988257.1.
- (S)-3-Hydroxybutanoyl-CoA <-> Crotonoyl-CoA + H2O in the cytosol. 3-hydroxyacyl-CoA dehydratase (3-hydroxybutanoyl-CoA) (EC 4.2.1.55), encoded by WP_091981440.1 or WP_091982968.1 or WP_091984336.1 or WP_091988426.1 or WP_091990737.1.
- FAD + Hexanoyl-CoA (n-C6:0CoA) <-> FADH2 + Trans-Hex-2-enoyl-CoA in the cytosol. Acyl-CoA dehydrogenase (hexanoyl-CoA) (EC 1.3.99.3), encoded by WP_091983658.1 or WP_091984338.1 or WP_091985059.1 or WP_091987092.1 or WP_091988257.1.
- (S)-3-Hydroxyhexanoyl-CoA <-> H2O + Trans-Hex-2-enoyl-CoA in the cytosol. 3-hydroxyacyl-CoA dehydratase (3-hydroxyhexanoyl-CoA) (EC 4.2.1.74), encoded by WP_091981440.1 or WP_091982968.1 or WP_091984336.1 or WP_091988426.1 or WP_091990737.1.
- FAD + Octanoyl-CoA (n-C8:0CoA) <-> FADH2 + Trans-Oct-2-enoyl-CoA in the cytosol. Acyl-CoA dehydrogenase (octanoyl-CoA) (EC 1.3.99.3), encoded by WP_091983658.1 or WP_091984338.1 or WP_091985059.1 or WP_091987092.1 or WP_091988257.1.
- (S)-3-Hydroxyoctanoyl-CoA <-> H2O + Trans-Oct-2-enoyl-CoA in the cytosol. 3-hydroxyacyl-CoA dehydratase (3-hydroxyoctanoyl-CoA) (EC 4.2.1.74), encoded by WP_091981440.1 or WP_091982968.1 or WP_091984336.1 or WP_091988426.1 or WP_091990737.1.
- Dodecanoyl-CoA (n-C12:0CoA) + FAD -> Trans-Dodec-2-enoyl-CoA + FADH2 in the cytosol. Acyl-CoA dehydrogenase (dodecanoyl-CoA) (EC 1.3.99.3), encoded by WP_091983658.1 or WP_091984338.1 or WP_091985059.1 or WP_091987092.1 or WP_091988257.1.
- (S)-3-Hydroxydodecanoyl-CoA <-> Trans-Dodec-2-enoyl-CoA + H2O in the cytosol. 3-hydroxyacyl-CoA dehydratase (3-hydroxydodecanoyl-CoA) (EC 4.2.1.74), encoded by WP_091981440.1 or WP_091982968.1 or WP_091984336.1 or WP_091988426.1 or WP_091990737.1.
- FAD + Tetradecanoyl-CoA (n-C14:0CoA) <-> FADH2 + Trans-Tetradec-2-enoyl-CoA in the cytosol. Acyl-CoA dehydrogenase (tetradecanoyl-CoA) (EC 1.3.99.3), encoded by WP_091983658.1 or WP_091984338.1 or WP_091985059.1 or WP_091987092.1 or WP_091988257.1.
- Tetradecenoyl-CoA (n-C14:1CoA) <-> Trans-Tetradec-2-enoyl-CoA in the cytosol. 3-cis-2-trans-enoyl-CoA isomerase (EC 5.3.3.8), encoded by WP_091981440.1 or WP_091982968.1 or WP_091984336.1 or WP_091988426.1 or WP_091989611.1.
- (S)-3-Hydroxytetradecanoyl-CoA <-> H2O + Trans-Tetradec-2-enoyl-CoA in the cytosol. 3-hydroxyacyl-CoA dehydratase (3-hydroxytetradecanoyl-CoA) (EC 4.2.1.74), encoded by WP_091981440.1 or WP_091982968.1 or WP_091984336.1 or WP_091988426.1 or WP_091990737.1.
- FAD + Stearoyl-CoA (n-C18:0CoA) <-> FADH2 + Trans-Octadec-2-enoyl-CoA in the cytosol. Acyl-CoA dehydrogenase (octadecanoyl-CoA), encoded by WP_091984338.1 or WP_091985059.1 or WP_091987092.1 or WP_091988257.1.
- Octadecenoyl-CoA (n-C18:1CoA) <-> Trans-Octadec-2-enoyl-CoA in the cytosol. 3-cis-2-trans-enoyl-CoA isomerase (EC 5.3.3.8), encoded by WP_091981440.1 or WP_091982968.1 or WP_091984336.1 or WP_091988426.1 or WP_091989611.1.
- (S)-3-Hydroxyoctadecanoyl-CoA <-> H2O + Trans-Octadec-2-enoyl-CoA in the cytosol. 3-hydroxyacyl-CoA dehydratase (3-hydroxyoctadecanoyl-CoA) (EC 4.2.1.134), encoded by WP_091981440.1 or WP_091982968.1 or WP_091984336.1 or WP_091988426.1 or WP_091990737.1.
- Hexadecenoyl-CoA (n-C16:1CoA) <-> Trans-Hexadec-2-enoyl-CoA in the cytosol. 3-cis-2-trans-enoyl-CoA isomerase (EC 5.3.3.8), encoded by WP_091981440.1 or WP_091982968.1 or WP_091984336.1 or WP_091988426.1 or WP_091989611.1.
- FAD + Palmitoyl-CoA (n-C16:0CoA) <-> FADH2 + Trans-Hexadec-2-enoyl-CoA in the cytosol. Acyl-CoA dehydrogenase (hexadecanoyl-CoA) (EC 1.3.99.3), encoded by WP_091983658.1 or WP_091984338.1 or WP_091985059.1 or WP_091987092.1 or WP_091988257.1.
- (S)-3-Hydroxyhexadecanoyl-CoA <-> H2O + Trans-Hexadec-2-enoyl-CoA in the cytosol. 3-hydroxyacyl-CoA dehydratase (3-hydroxyhexadecanoyl-CoA) (EC 4.2.1.74), encoded by WP_091981440.1 or WP_091982968.1 or WP_091984336.1 or WP_091988426.1 or WP_091990737.1.
- 2 Acetyl-CoA <-> Acetoacetyl-CoA + CoA in the cytosol. Acetyl-CoA C-acetyltransferase (EC 2.3.1.9), encoded by WP_091981194.1 or WP_091982965.1 or WP_091990699.1.
- Acetoacetyl-CoA + H+ + NADH <-> (S)-3-Hydroxybutanoyl-CoA + NAD+ in the cytosol. 3-hydroxyacyl-CoA dehydrogenase (acetoacetyl-CoA) (EC 1.1.1.35), encoded by WP_091982968.1 or WP_091984330.1 or WP_091990737.1.
- (S)-3-Hydroxybutanoyl-CoA + NAD+ -> Acetoacetyl-CoA + H+ + NADH in the cytosol. 3-hydroxyacyl-CoA dehydrogenase (acetoacetyl-CoA) (EC 1.1.1.35), encoded by WP_091982968.1 or WP_091989611.1 or WP_091990737.1.
- Acetoacetyl-CoA + CoA -> 2 Acetyl-CoA in the cytosol. 3-ketoacyl-CoA thiolase (EC 2.3.1.9), encoded by WP_091982965.1 or WP_091984341.1 or WP_091990699.1.
- Acetyl-CoA + Butanoyl-CoA <-> 3-Oxohexanoyl-CoA + CoA in the cytosol. Acetyl-CoA C-acyltransferase (butanoyl-CoA) (r) (EC 2.3.1.9), encoded by WP_091982965.1 or WP_091990699.1.
- 3-Oxohexanoyl-CoA + H+ + NADH <-> (S)-3-Hydroxyhexanoyl-CoA + NAD+ in the cytosol. 3-hydroxyacyl-CoA dehydrogenase (3-oxohexanoyl-CoA) (EC 1.1.1.35), encoded by WP_091982968.1 or WP_091984330.1 or WP_091990737.1.
- (S)-3-Hydroxyhexanoyl-CoA + NAD+ -> 3-Oxohexanoyl-CoA + H+ + NADH in the cytosol. 3-hydroxyacyl-CoA dehydrogenase (3-oxohexanoyl-CoA) (EC 1.1.1.35), encoded by WP_091982968.1 or WP_091989611.1 or WP_091990737.1.
- Acetyl-CoA + Hexanoyl-CoA (n-C6:0CoA) <-> 3-Oxooctanoyl-CoA + CoA in the cytosol. Acetyl-CoA C-acyltransferase (hexanoyl-CoA) (r) (EC 2.3.1.9), encoded by WP_091982965.1 or WP_091990699.1.
- 3-Oxooctanoyl-CoA + H+ + NADH <-> (S)-3-Hydroxyoctanoyl-CoA + NAD+ in the cytosol. 3-hydroxyacyl-CoA dehydrogenase (3-oxooctanoyl-CoA) (EC 1.1.1.35), encoded by WP_091982968.1 or WP_091984330.1 or WP_091990737.1.
- (S)-3-Hydroxyoctanoyl-CoA + NAD+ -> 3-Oxooctanoyl-CoA + H+ + NADH in the cytosol. 3-hydroxyacyl-CoA dehydrogenase (3-oxooctanoyl-CoA) (EC 1.1.1.35), encoded by WP_091982968.1 or WP_091989611.1 or WP_091990737.1.
- Acetyl-CoA + Octanoyl-CoA (n-C8:0CoA) <-> 3-Oxodecanoyl-CoA + CoA in the cytosol. Acetyl-CoA C-acyltransferase (octanoyl-CoA) (r) (EC 2.3.1.9), encoded by WP_091982965.1 or WP_091990699.1.
- 3-Oxodecanoyl-CoA + H+ + NADH <-> (S)-3-Hydroxydecanoyl-CoA + NAD+ in the cytosol. 3-hydroxyacyl-CoA dehydrogenase (3-oxodecanoyl-CoA) (EC 1.1.1.35), encoded by WP_091982968.1 or WP_091984330.1 or WP_091990737.1.
- (S)-3-Hydroxydecanoyl-CoA <-> Trans-Dec-2-enoyl-CoA + H2O in the cytosol. 3-hydroxyacyl-CoA dehydratase (3-hydroxydecanoyl-CoA) (EC 4.2.1.74), encoded by WP_091981440.1 or WP_091982968.1 or WP_091984336.1 or WP_091988426.1 or WP_091990737.1.
- Decanoyl-CoA (n-C10:0CoA) + FAD <-> Trans-Dec-2-enoyl-CoA + FADH2 in the cytosol. Acyl-CoA dehydrogenase (decanoyl-CoA) (EC 1.3.99.3), encoded by WP_091983658.1 or WP_091984338.1 or WP_091985059.1 or WP_091987092.1 or WP_091988257.1.
- (S)-3-Hydroxydecanoyl-CoA + NAD+ -> 3-Oxodecanoyl-CoA + H+ + NADH in the cytosol. 3-hydroxyacyl-CoA dehydrogenase (3-oxodecanoyl-CoA) (EC 1.1.1.35), encoded by WP_091982968.1 or WP_091989611.1 or WP_091990737.1.
- Acetyl-CoA + Dodecanoyl-CoA (n-C12:0CoA) <-> 3-Oxotetradecanoyl-CoA + CoA in the cytosol. Acetyl-CoA C-acyltransferase (dodecanoyl-CoA) (r) (EC 2.3.1.9), encoded by WP_091982965.1 or WP_091990699.1.
- 3-Oxotetradecanoyl-CoA + H+ + NADH <-> (S)-3-Hydroxytetradecanoyl-CoA + NAD+ in the cytosol. 3-hydroxyacyl-CoA dehydrogenase (3-oxotetradecanoyl-CoA) (EC 1.1.1.35), encoded by WP_091982968.1 or WP_091984330.1 or WP_091990737.1.
- (S)-3-Hydroxytetradecanoyl-CoA + NAD+ -> 3-Oxotetradecanoyl-CoA + H+ + NADH in the cytosol. 3-hydroxyacyl-CoA dehydrogenase (3-oxotetradecanoyl-CoA) (EC 1.1.1.35), encoded by WP_091982968.1 or WP_091989611.1 or WP_091990737.1.
- Acetyl-CoA + Tetradecanoyl-CoA (n-C14:0CoA) <-> 3-Oxohexadecanoyl-CoA + CoA in the cytosol. Acetyl-CoA C-acyltransferase (tetradecanoyl-CoA) (r) (EC 2.3.1.9), encoded by WP_091982965.1 or WP_091990699.1.
- 3-Oxohexadecanoyl-CoA + H+ + NADH <-> (S)-3-Hydroxyhexadecanoyl-CoA + NAD+ in the cytosol. 3-hydroxyacyl-CoA dehydrogenase (3-oxohexadecanoyl-CoA) (EC 1.1.1.35), encoded by WP_091982968.1 or WP_091984330.1 or WP_091990737.1.
- (S)-3-Hydroxyhexadecanoyl-CoA + NAD+ -> 3-Oxohexadecanoyl-CoA + H+ + NADH in the cytosol. 3-hydroxyacyl-CoA dehydrogenase (3-oxohexadecanoyl-CoA) (EC 1.1.1.35), encoded by WP_091982968.1 or WP_091989611.1 or WP_091990737.1.
- 3-Oxooctadecanoyl-CoA + CoA <-> Acetyl-CoA + Palmitoyl-CoA (n-C16:0CoA) in the cytosol. Acetyl-CoA acyltransferase (hexadecanoyl-CoA), (r), encoded by WP_091982965.1 or WP_091990699.1.
- Acetyl-CoA + ATP + Bicarbonate -> ADP + H+ + Malonyl-CoA + Phosphate in the cytosol. Acetyl-CoA carboxylase (EC 6.4.1.2), encoded by WP_091978623.1 and WP_091978625.1 and WP_091981308.1 and WP_091988663.1.
- Acyl carrier protein + Malonyl-CoA <-> CoA + Malonyl-[acyl-carrier protein] in the cytosol. Malonyl-CoA-ACP transacylase (EC 2.3.1.86), encoded by WP_091988173.1 or (WP_091988173.1 and WP_091988178.1).
- Acetoacetyl-ACP + 17 H+ + 5 Malonyl-[acyl-carrier protein] + 12 NADPH -> 5 Acyl carrier protein + 5 CO2 + 6 H2O + Myristoyl-ACP (n-C14:0ACP) + 12 NADP+ in the cytosol. Fatty acid biosynthesis (n-C14:0), no gene assigned.
- Acyl carrier protein + Acetyl-CoA <-> Acetyl-ACP + CoA in the cytosol. Acetyl-CoA ACP transacylase (EC 2.3.1.86), encoded by WP_091979462.1 or WP_091979804.1 or WP_091982085.1 or WP_091983437.1 or WP_091987655.1.
- Acetyl-ACP + H+ + Malonyl-[acyl-carrier protein] -> Acyl carrier protein + Acetoacetyl-ACP + CO2 in the cytosol. Beta-ketoacyl-ACP synthase (EC 2.3.1.86), encoded by WP_091979462.1 or WP_091979804.1 or WP_091982085.1 or WP_091983437.1 or WP_091988180.1.
- Glycerol 3-phosphate + 0.14 Cis-hexadec-9-enoyl-[acyl-carrier protein] (n-C16:1) + 0.04 Myristoyl-ACP (n-C14:0ACP) + Cis-octadec-11-enoyl-[acyl-carrier protein] (n-C18:1) + 0.72 Palmitoyl-ACP (n-C16:0ACP) + 0.1 Cis-tetradec-7-enoyl-[acyl-carrier protein] (n-C14:1) -> 2 Acyl carrier protein + 0.02 Phosphatidate (E.coli) in the cytosol. Phosphatidic acid synthase (Ecoli), encoded by WP_091978968.1 and WP_091989580.1.
- CTP + H+ + 0.02 Phosphatidate (E.coli) <-> Diphosphate + 0.02 CDPdiacylglycerol (E coli) in the cytosol. CDP-Diacylglycerol synthetase (Ecoli), encoded by WP_091981340.1.
- Glycerol 3-phosphate + 0.02 CDPdiacylglycerol (E coli) <-> CMP + H+ + 0.02 Phosphatidylglycerophosphate (Ecoli) in the cytosol. Phosphatidylglycerol synthase (Ecoli), encoded by WP_091991624.1.
- H2O + 0.02 Phosphatidylglycerophosphate (Ecoli) -> Phosphate + 0.02 Phosphatidylglycerol (Ecoli) in the cytosol. Phosphatidylglycerol phosphate phosphatase (Ecoli) (EC 3.1.3.27), encoded by WP_091978858.1 or WP_091985098.1.
- L-Serine + 0.02 CDPdiacylglycerol (E coli) <-> CMP + H+ + 0.02 Phosphatidylserine (Ecoli) in the cytosol. Phosphatidylserine syntase (Ecoli), encoded by WP_091980489.1.
- H+ + 0.02 Phosphatidylserine (Ecoli) -> CO2 + 0.02 Phosphatidylethanolamine (ecoli) in the cytosol. Phosphatidylserine decarboxylase (Ecoli) (EC 4.1.1.65), encoded by WP_091987099.1.
- Acetyl-CoA + H+ + Malonyl-[acyl-carrier protein] -> Acetoacetyl-ACP + CO2 + CoA in the cytosol. Beta-ketoacyl-ACP synthase (2) (EC 2.3.1.180), encoded by WP_091979804.1 or WP_091982085.1.
- Dodecanoyl-ACP (n-C12:0ACP) + 2 H+ + Malonyl-[acyl-carrier protein] + NADPH -> (R)-3-Hydroxytetradecanoyl-[acyl-carrier protein] + Acyl carrier protein + CO2 + NADP+ in the cytosol. 3-hydroxy-myristoyl-ACP synthesis, encoded by (WP_091979462.1 and WP_091988175.1) or (WP_091988175.1 and WP_091988180.1).
- H+ + Malonyl-[acyl-carrier protein] -> Acetyl-ACP + CO2 in the cytosol. Malonyl-ACP decarboxylase (EC 4.1.1.87), encoded by WP_091979462.1 or WP_091979804.1 or WP_091982085.1.
- 3-Oxododecanoyl-CoA + CoA -> Acetyl-CoA + Decanoyl-CoA (n-C10:0CoA) in the cytosol. Acetyl-CoA C-acyltransferase (decanoyl-CoA) (r) (EC 2.3.1.9), encoded by WP_091982965.1 or WP_091990699.1.
- 3-Oxododecanoyl-CoA + H+ + NADH <-> (S)-3-Hydroxydodecanoyl-CoA + NAD+ in the cytosol. 3-hydroxyacyl-CoA dehydrogenase (3-oxododecanoyl-CoA) (EC 1.1.1.35), encoded by WP_091982968.1 or WP_091984330.1 or WP_091990737.1.
- (S)-3-Hydroxydodecanoyl-CoA + NAD+ -> 3-Oxododecanoyl-CoA + H+ + NADH in the cytosol. 3-hydroxyacyl-CoA dehydrogenase (3-oxododecanoyl-CoA) (EC 1.1.1.35), encoded by WP_091982968.1 or WP_091989611.1 or WP_091990737.1.
- 3-Oxooctadecanoyl-CoA + H+ + NADH <-> (S)-3-Hydroxyoctadecanoyl-CoA + NAD+ in the cytosol. 3-hydroxyacyl-CoA dehydrogenase (3-oxooctadecanoyl-CoA), peroxisomal (EC 1.1.1.35), encoded by WP_091982968.1 or WP_091984330.1 or WP_091990737.1.
- (S)-3-Hydroxyoctadecanoyl-CoA + NAD+ -> 3-Oxooctadecanoyl-CoA + H+ + NADH in the cytosol. 3-hydroxyacyl-CoA dehydrogenase (3-oxooctadecanoyl-CoA) (EC 1.1.1.35), encoded by WP_091982968.1 or WP_091989611.1 or WP_091990737.1.

Subsystem: Membrane Lipid Metabolism